# Pyrimidine metabolism - Methylophilus medardicus
KEGG pathway mmec00240
Organism: Methylophilus medardicus (Prokaryotes > Bacteria > Betaproteobacteria > Methylophilus)
The steps and any description are KEGG's general ones. This genome's genes are matched to them by orthology.
Only part of this genome's gene assignments is listed here.
Class: Metabolism > Nucleotide metabolism

Reactions:
L-Glutamine => Carbamoyl phosphate. 2 ATP + L-Glutamine + HCO3- + H2O <=> 2 ADP + Orthophosphate + L-Glutamate + Carbamoyl phosphate (R00575, EC 6.3.5.5). Catalysed by carbamoyl-phosphate synthase large subunit: carB (FIU01_08160); carbamoyl-phosphate synthase small subunit: carA (FIU01_08165).
N-Carbamoyl-L-aspartate <=> (S)-Dihydroorotate. (S)-Dihydroorotate + H2O <=> N-Carbamoyl-L-aspartate (R01993, EC 3.5.2.3). Catalysed by dihydroorotase: pyrC (FIU01_10740).
Orotate + 5-Phospho-alpha-D-ribose 1-diphosphate <=> Orotidine 5'-phosphate. Orotidine 5'-phosphate + Diphosphate <=> Orotate + 5-Phospho-alpha-D-ribose 1-diphosphate (R01870, EC 2.4.2.10). Catalysed by orotate phosphoribosyltransferase: pyrE (FIU01_12105).
Orotidine 5'-phosphate => UMP. Orotidine 5'-phosphate <=> UMP + CO2 (R00965, EC 4.1.1.23). Catalysed by orotidine-5'-phosphate decarboxylase: pyrF (FIU01_06300).
UDP => dUDP. dUDP + Thioredoxin disulfide + H2O <=> Thioredoxin + UDP (R02018, EC 1.17.4.1). Catalysed by ribonucleoside-diphosphate reductase beta chain: nrdB (FIU01_08450).
dTMP => dTDP. ATP + dTMP <=> ADP + dTDP (R02094, EC 2.7.4.9). Catalysed by dTMP kinase: FIU01_06880.
Uracil => UMP. UMP + Diphosphate <=> Uracil + 5-Phospho-alpha-D-ribose 1-diphosphate (R00966, EC 2.4.2.9). Catalysed by pyrimidine operon attenuation protein / uracil phosphoribosyltransferase: pyrR (FIU01_03900).
UMP => Uridine. UMP + H2O <=> Uridine + Orthophosphate (R00963, EC 3.1.3.5). Catalysed by 5'/3'-nucleotidase: surE (FIU01_07570).
dUMP => dUDP. ATP + dUMP <=> ADP + dUDP (R02098, EC 2.7.4.9). Catalysed by dTMP kinase: FIU01_06880.
dUMP => Deoxyuridine. dUMP + H2O <=> Deoxyuridine + Orthophosphate (R02102, EC 3.1.3.5). Catalysed by 5'/3'-nucleotidase: surE.
dTMP => Thymidine. dTMP + H2O <=> Thymidine + Orthophosphate (R01569, EC 3.1.3.5). Catalysed by 5'/3'-nucleotidase: surE.
CMP => Cytidine. CMP + H2O <=> Cytidine + Orthophosphate (R00511, EC 3.1.3.5). Catalysed by 5'/3'-nucleotidase: surE.
CDP => dCDP. dCDP + Thioredoxin disulfide + H2O <=> Thioredoxin + CDP (R02024, EC 1.17.4.1). Catalysed by ribonucleoside-diphosphate reductase beta chain: nrdB.
dCMP => Deoxycytidine. dCMP + H2O <=> Deoxycytidine + Orthophosphate (R01664, EC 3.1.3.5). Catalysed by 5'/3'-nucleotidase: surE.
3'-UMP => Uridine. 3'-UMP + H2O <=> Uridine + Orthophosphate (R01877, EC 3.1.3.6). Catalysed by 5'/3'-nucleotidase: surE.
3'-CMP => Cytidine. 3'-CMP + H2O <=> Cytidine + Orthophosphate (R02370, EC 3.1.3.6). Catalysed by 5'/3'-nucleotidase: surE.

Modules complete in this genome:
Pyrimidine deoxyribonucleotide biosynthesis, UDP => dTTP (M00938)
